Agmatine biosynthesis in Thioploca ingrica

Class: Amine and polyamine biosynthesis. Proteins placed by automatic annotation (unreviewed entries).

Sub-pathway: agmatine from L-arginine
Step 1 of 1: arginine decarboxylase (EC 4.1.1.19). Genes: speA (THII_3186, A0A090AGT5)
  L-arginine + H(+) = agmatine + CO2 [RHEA:17641]
